Organism: Schrenkiella parvula
Source: MapMan bin assignment (PLAZA 5.0)

MUS81-dependent (4):
Sp6g04870, Sp5g22360, Sp4g01220, Sp4g00940

MUS81-independent (2):
Sp6g34850, Sp1g35310

Holliday junction resolvase (1):
Sp1g00420

Holliday junction resolvase (1):
Sp5g13150

MapMan bin: Cell cycle organisation > mitosis and meiosis > meiotic recombination > meiotic crossover > class II interference-insensitive crossover pathway
Identifier: 13.3.5.5.2
Parent bin: Cell cycle organisation > mitosis and meiosis > meiotic recombination > meiotic crossover
Child terms with annotated genes: Cell cycle organisation > mitosis and meiosis > meiotic recombination > meiotic crossover > class II interference-insensitive crossover pathway > MUS81-dependent pathway (4); Cell cycle organisation > mitosis and meiosis > meiotic recombination > meiotic crossover > class II interference-insensitive crossover pathway > MUS81-independent pathway (2); Cell cycle organisation > mitosis and meiosis > meiotic recombination > meiotic crossover > class II interference-insensitive crossover pathway > Holliday junction resolvase (GEN1) (1); Cell cycle organisation > mitosis and meiosis > meiotic recombination > meiotic crossover > class II interference-insensitive crossover pathway > Holliday junction resolvase (SEND1) (1)
